Pathway: Virion - Flavivirus and Alphavirus - Dipodomys merriami (Merriam's kangaroo rat)
KEGG pathway dmer03264
Organism: Dipodomys merriami (Merriam's kangaroo rat) (Eukaryotes > Animals > Mammals > Rodents)
The steps and any description are KEGG's general ones. This genome's genes are matched to them by orthology.
Only part of this genome's gene assignments is listed here.
Class: Genetic Information Processing > Information processing in viruses

[Genes]
Tyro3 (138816238): TYRO3 protein tyrosine kinase 3 [K05116; EC 2.7.10.1]
Cd209 (138813438): CD209 antigen [K06563]
138813439: CD209 antigen-like protein E [K06563]
